MapMan bin: Cell wall organisation > pectin > modification and degradation > polygalacturonase activities > polygalacturonase (PGX1)
Species: Lupinus albus
Database: MapMan bin assignment (PLAZA 5.0)
Identifier: 21.3.5.1.3
Parent bin: Cell wall organisation > pectin > modification and degradation > polygalacturonase activities

Genes assigned to this bin (1):
- Lalb_Chr05g0216651
